AGORA2 Acinetobacter pittii AP 882: Pyrimidine catabolism
Organism: Acinetobacter pittii AP 882
8 reactions and 6 genes.

1. DUTP Diphosphatase, EC 3.6.1.-, 3.6.1.23, 3.6.1.9
   dUTP + Water → dUMP + proton + Diphosphate  (cytosol)
   Genes: Acinetobacter_pittii_AP_882__.RAST.CDS.1934

2. 5-Nucleotidase (dUMP), EC 3.1.3.5, 3.1.3.89
   dUMP + Water → Deoxyuridine + hydrogenphosphate  (cytosol)
   Genes: (Acinetobacter_pittii_AP_882__.RAST.CDS.2847 or Acinetobacter_pittii_AP_882__.RAST.CDS.2845) or (Acinetobacter_pittii_AP_882__.RAST.CDS.2900 or Acinetobacter_pittii_AP_882__.RAST.CDS.3649)

3. 5-Nucleotidase (dCMP), EC 3.1.3.5, 3.1.3.89
   dCMP + Water → Deoxycytidine + hydrogenphosphate  (cytosol)
   Genes: Acinetobacter_pittii_AP_882__.RAST.CDS.2847 or Acinetobacter_pittii_AP_882__.RAST.CDS.2845

4. 5-Nucleotidase (CMP), EC 3.1.3.5, 3.1.3.91
   CMP + Water → Cytidine + hydrogenphosphate  (cytosol)
   Genes: Acinetobacter_pittii_AP_882__.RAST.CDS.2847 or Acinetobacter_pittii_AP_882__.RAST.CDS.2845

5. pyrimidine nucleoside phosphorylase cytosine, EC 2.4.2.2
   cytosine + alpha-D-Ribose 1-phosphate ⇌ Cytidine + hydrogenphosphate  (cytosol)

6. 5-Nucleotidase (dTMP), EC 3.1.3.35, 3.1.3.5, 3.1.3.89
   dTMP + Water → hydrogenphosphate + Thymidine  (cytosol)
   Genes: Acinetobacter_pittii_AP_882__.RAST.CDS.2845 or Acinetobacter_pittii_AP_882__.RAST.CDS.2847

7. P1,P4-Bis(5-nucleosyl)-tetraphosphate nucleotidohydrolase, EC 3.6.1.17
   Water + P1,P4-Bis(5-uridyl) tetraphosphate; UppppU ⇌ 2 proton + UMP + UTP  (cytosol)
   Genes: Acinetobacter_pittii_AP_882__.RAST.CDS.2762

8. 5-Nucleotidase (UMP), EC 3.1.3.5
   Water + UMP → hydrogenphosphate + Uridine  (cytosol)
   Genes: Acinetobacter_pittii_AP_882__.RAST.CDS.2847 or Acinetobacter_pittii_AP_882__.RAST.CDS.2845

Genes: Acinetobacter_pittii_AP_882__.RAST.CDS.1934, Acinetobacter_pittii_AP_882__.RAST.CDS.2847, Acinetobacter_pittii_AP_882__.RAST.CDS.2845, Acinetobacter_pittii_AP_882__.RAST.CDS.2900, Acinetobacter_pittii_AP_882__.RAST.CDS.3649, Acinetobacter_pittii_AP_882__.RAST.CDS.2762